Protein lipoylation via exogenous pathway in Fervidicola ferrireducens

Class: Protein modification. Proteins placed by automatic annotation (unreviewed entries).

Sub-pathway: protein N(6)-(lipoyl)lysine from lipoate
Step 1 of 2: lipoate--protein ligase (EC 6.3.1.20). Genes: lplJ (AN618_04710, A0A140LCX9)
  L-lysyl-[lipoyl-carrier protein] + (R)-lipoate + ATP = N(6)-[(R)-lipoyl]-L-lysyl-[lipoyl-carrier protein] + AMP + diphosphate + H(+) [RHEA:49288]
